One subsystem of EMBL GEMs Bifidobacterium callitrichos DSM 23973, a genome-scale metabolic model of Bifidobacterium callitrichos DSM 23973: 8 reactions and 8 genes.
The model file names no subsystems; reactions are grouped by the subsystem or pathway that their identifiers have in BiGG, VMH, KEGG or MetaCyc, so a group may be only a fragment of its pathway.

1. Acetate kinase, EC 2.7.2.15
   Acetate + ATP <=> Acetyl phosphate + ADP  (cytosol)
   Genes: EMB92_RS02700 [WP_043167649_1] or WP_052119271.1

2. Phosphotransacetylase, EC 2.3.1.8
   Acetyl-CoA + Phosphate <=> Acetyl phosphate + CoA  (cytosol)
   Genes: WP_081887159.1

3. Aldose reductase (acetol)
   Acetol + H+ + NADPH => (S)-Propane-1,2-diol + NADP+  (cytosol)
   Genes: WP_043163863.1

4. Pyruvate formate lyase, EC 2.3.1.54
   CoA + Pyruvate => Acetyl-CoA + Formate  (cytosol)
   Genes: WP_043163889.1 or (WP_043163889.1 and pflA [WP_043163891_1])

5. Acetaldehyde dehydrogenase (acetylating), EC 1.2.1.10
   Acetaldehyde + CoA + NAD+ <=> Acetyl-CoA + H+ + NADH  (cytosol)
   Genes: WP_043163863.1 or WP_043164530.1

6. Acetaldehyde dehydrogenase
   Acetyl-CoA + 2 H+ + 2 NADH => CoA + Ethanol + 2 NAD+  (cytosol)
   Genes: WP_043163863.1

7. Alcohol dehydrogenase (ethanol), EC 1.1.1.71
   Ethanol + NAD+ <=> Acetaldehyde + H+ + NADH  (cytosol)
   Genes: WP_043167068.1

8. Alcohol dehydrogenase  reverse rxn  acetaldehyde   ethanol, EC 1.1.1.71
   Acetaldehyde + H+ + NADH => Ethanol + NAD+  (cytosol)
   Genes: WP_043163863.1 or WP_043167068.1

Genes: WP_043163863.1, WP_043164530.1, EMB92_RS02700, WP_052119271.1, WP_043167068.1, WP_043163889.1, pflA, WP_081887159.1

Subsystem: Pyruvate metabolism